Pentose and glucuronate interconversions - Actinomyces weissii
KEGG pathway awe00040
Organism: Actinomyces weissii (Prokaryotes > Bacteria > Actinomycetota > Actinomyces)
The steps and any description are KEGG's general ones. This genome's genes are matched to them by orthology.
Class: Metabolism > Carbohydrate metabolism

Reactions:
- UDP-glucose <=> UDP-glucuronate. UDP-glucose + H2O + 2 NAD+ <=> UDP-glucuronate + 2 NADH + 2 H+ (R00286, EC 1.1.1.22). Catalysed by UDPglucose 6-dehydrogenase: JG540_03415.
- D-Glucose 1-phosphate => UDP-glucose. UTP + D-Glucose 1-phosphate <=> Diphosphate + UDP-glucose (R00289, EC 2.7.7.9). Catalysed by UTP--glucose-1-phosphate uridylyltransferase: JG540_05525.
- D-Ribulose 5-phosphate <=> D-Xylulose 5-phosphate (R01529, EC 5.1.3.1). Catalysed by ribulose-phosphate 3-epimerase: rpe (JG540_05150).
- D-Ribulose 1-phosphate <=> Glycerone phosphate + Glycolaldehyde (R12696, EC 4.1.2.17). Catalysed by L-fuculose-phosphate aldolase: JG540_06610.
